L-Nδ-acetylornithine biosynthesis

Organism: Medicago truncatula
Source: MtruncatulaCyc table of 20230103 (computationally predicted pathway/genome database)

Reaction steps:
1. L-glutamate + ATP => γ-L-glutamyl 5-phosphate + ADP (EC 2.7.2.11; GLUTKIN-RXN)
   enzyme: glutamate 5-kinase, encoded by MtrunA17_Chr3g0112411, MtrunA17_Chr4g0008951, MtrunA17_Chr4g0053671, MtrunA17_Chr7g0239721
2. γ-L-glutamyl 5-phosphate + NADPH + H+ => L-glutamate 5-semialdehyde + phosphate + NADP+ (EC 1.2.1.41; GLUTSEMIALDEHYDROG-RXN)
   enzyme: glutamate-5-semialdehyde dehydrogenase, encoded by MtrunA17_Chr3g0112411, MtrunA17_Chr4g0008951, MtrunA17_Chr4g0053671, MtrunA17_Chr7g0239721
3. an electron-transfer quinone + L-proline [in] => an electron-transfer quinol + H+ [in] + (S)-1-pyrroline-5-carboxylate [in] (EC 1.5.5.2; RXN-14903; location: inner membrane (sensu Gram-negative Bacteria))
   enzyme: proline dehydrogenase, encoded by MtrunA17_Chr6g0456381, MtrunA17_Chr6g0456391, MtrunA17_Chr6g0456401, MtrunA17_Chr7g0221391
4. H+ + H2O + (S)-1-pyrroline-5-carboxylate <=> L-glutamate 5-semialdehyde (SPONTPRO-RXN; spontaneous)
5. L-glutamate + L-glutamate 5-semialdehyde => L-ornithine + 2-oxoglutarate (EC 2.6.1.13; ORNITHINE-GLU-AMINOTRANSFERASE-RXN)
   enzyme: ornithine aminotransferase, encoded by MtrunA17_Chr8g0376561
   follows step 2
6. H2O + L-arginine => urea + L-ornithine (EC 3.5.3.1; ARGINASE-RXN)
   enzyme: arginase, encoded by MtrunA17_Chr4g0008751, MtrunA17_Chr4g0011481, MtrunA17_Chr4g0011501, MtrunA17_Chr6g0468981
7. L-ornithine => L-Nδ-acetylornithine (EC 2.3.1; RXN-12667)
   enzyme: L-ornithine Nδ-acetyltransferase, encoded by MtrunA17_Chr1g0170871
   follows step 5

Genes (14): MtrunA17_Chr3g0112411, MtrunA17_Chr4g0008951, MtrunA17_Chr4g0053671, MtrunA17_Chr7g0239721, MtrunA17_Chr6g0456381, MtrunA17_Chr6g0456391, MtrunA17_Chr6g0456401, MtrunA17_Chr7g0221391, MtrunA17_Chr8g0376561, MtrunA17_Chr4g0008751, MtrunA17_Chr4g0011481, MtrunA17_Chr4g0011501, MtrunA17_Chr6g0468981, MtrunA17_Chr1g0170871

Identifier: PWY-6922
Synonyms: L-N5-acetylornithine biosynthesis; Nδ-acetyl-L-ornithine biosynthesis; L-N-delta-acetylornithine biosynthesis; L-N-delta-acetylornithine biosynthesis; Nδ-acetyl-L-ornithine biosynthesis; L-N5-acetylornithine biosynthesis
Pathway class: L-Ornithine Biosynthesis
Evidence in the reference record: experimental
References: PMID 21917546

Summary (from the reference record of this pathway):
General Background Plants produce a number of non-standard amino acids that are not incorporated into proteins, including L-Nδ-acetylornithine [PMID 11354600, 12720365, 21917546]. Although some of these amino acids participate in primary metabolism, others may play a role in plant defense by directly causing harm to the attacking pathogen or herbivore or by making nitrogen less available to it (see refs in [PMID 21917546]). Elevated levels of L-Nδ-acetylornithine are produced in response to attack by several different insects, as well as the volatile phytohormone methyl jasmonate (MeJA) in Arabidopsis, and this compound can be detected in phloem exudates. L-Nδ-acetylornithine appears to act as a defense compound against phloem-feeding herbivores in Arabidopsis thaliana col where its effects may be both direct and indirect [PMID 21917546]. L-Nδ-acetylornithine has been detected in a number of different plants, including 25 ecotypes of Arabidopsis thaliana col. Within its larger taxonomic family, the Brassicaceae, this compound was also detected in Arabidopsis shokei, Arabidopsis suecica, Capsella rubella and Boechera stricta but it was not found in at least nine other related species that were tested including Brassica oleracea, Camelina sativa, and Thellungiella salsuginea [PMID 21917546]. However, L-Nδ-acetylornithine has been reported to exist in a number of other non-Brassicaceae plant species including Corydalis ochotensis, Asplenium nidus, Bistorta bistortoides and in the seeds of legumes such as Medicago truncatula, but its presence in other species, including several grasses, remains controversial [PMID 11809451, 21917546]. Outside of plants, L-Nδ-acetylornithine has been detected in mushrooms and in sea cucumber, but it is unclear how this non-standard amino acid is produced in these organisms. About This Pathway L-Nδ-acetylornithine can be produced from at least three different amino acids, namely, proline, arginine, and glutamate, based on radiotracer studies. It is likely that these are first transformed into the non-standard amino acid L-ornithine before they are acetylated by NATA1 [PMID 21917546]. Up-regulation of the flux through this pathway in Arabidopsis thaliana col appears to be regulated, at least in part, through changes in NATA1 transcript levels since stimuli such as MeJA and insect herbivory appear to cause increased levels of NATA1 expression followed by increased levels of L-Nδ-acetylornithine. There is evidence that L-Nδ-acetylornithine must also be broken down in Arabidopsis, but the catabolic pathway has not been uncovered to date [PMID 21917546].
